Organism: Cucumis sativus
Source: MapMan bin assignment (MapMan store resource 536)

Farnesyl-L-cysteine lyase (1):
csav3_4g030380

Farnesol dehydrogenase (1):
csav3_4g034210

Farnesol kinase (1):
csav3_1g036440

MapMan bin: Protein modification > lipidation > Cys-linked prenylation > farnesylcysteine recycling
Identifier: 18.3.2.2
Parent bin: Protein modification > lipidation > Cys-linked prenylation
Child terms with annotated genes: Protein modification > lipidation > Cys-linked prenylation > farnesylcysteine recycling > farnesyl-L-cysteine lyase (FLCY) (1); Protein modification > lipidation > Cys-linked prenylation > farnesylcysteine recycling > farnesol dehydrogenase (FLDH) (1); Protein modification > lipidation > Cys-linked prenylation > farnesylcysteine recycling > farnesol kinase (FOLK) (1)
